Nucleotides in Marinobacter nanhaiticus D15 8W
Subsystem of EMBL GEMs Marinobacter nanhaiticus D15 8W, a genome-scale metabolic model of Marinobacter nanhaiticus D15 8W. It holds 3 reactions and 3 genes.
The model file names no subsystems; reactions are grouped by the subsystem or pathway that their identifiers have in BiGG, VMH, KEGG or MetaCyc, so a group may be only a fragment of its pathway.

reaction | equation | compartment | EC | gene rule | PMID
Adenylate kinase | CMP + CTP <=> 2 CDP | cytosol | - | WP_004583175.1 | -
Adenylate kinase | CTP + DCMP <=> CDP + DCDP | cytosol | - | WP_004583175.1 | -
Sulfate adenylyltransferase | ATP + H+ + Sulfate => Adenosine 5'-phosphosulfate + Diphosphate | cytosol | 2.7.7.4 | WP_004581569.1 and WP_004581570.1 | -

Genes: WP_004583175.1, WP_004581569.1, WP_004581570.1